# SNARE interactions in vesicular transport - Phanerochaete carnosa
KEGG pathway pco04130
Organism: Phanerochaete carnosa (Eukaryotes > Fungi > Basidiomycetes > Agaricomycetes)
Derived from the reference map by orthology, which does not show that the pathway is active here.
Class: Genetic Information Processing > Folding, sorting and degradation

Interactions and regulation (reference wiring, genes placed by orthology)
PHACADRAFT_259580 [VAMP4] activates PHACADRAFT_255972 [STX1B_2_3]/PHACADRAFT_256134 [STX1B_2_3].
PHACADRAFT_259580 [VAMP4] activates the complex of PHACADRAFT_174963 [STX16] + PHACADRAFT_119632 [VTI1].
PHACADRAFT_124606 [YKT6] activates the complex of PHACADRAFT_119632 [VTI1] + PHACADRAFT_210994 [STX8]/PHACADRAFT_254918 [VAM7].
PHACADRAFT_265895 [BET1]/PHACADRAFT_265840 [BET1] activates the complex of PHACADRAFT_249993 [SEC22] + PHACADRAFT_145798 [GOSR2] + PHACADRAFT_247757 [STX5].
PHACADRAFT_249993 [SEC22] activates PHACADRAFT_157701 [STX18].

Genes
PHACADRAFT_255972: hypothetical protein [K08486]
PHACADRAFT_256134: hypothetical protein [K08486]
PHACADRAFT_174963: hypothetical protein [K08489]
PHACADRAFT_247757: hypothetical protein [K08490]
PHACADRAFT_157701: hypothetical protein [K08492]
PHACADRAFT_119632: hypothetical protein [K08493]
PHACADRAFT_112469: hypothetical protein [K08495]
PHACADRAFT_145798: hypothetical protein [K08496]
PHACADRAFT_210994: hypothetical protein [K08501]
PHACADRAFT_254918: hypothetical protein [K08502]
PHACADRAFT_265895: hypothetical protein [K08504]
PHACADRAFT_265840: hypothetical protein [K08504]
PHACADRAFT_259580: hypothetical protein [K08513]
PHACADRAFT_259447: hypothetical protein [K08515]
PHACADRAFT_124606: hypothetical protein [K08516]
PHACADRAFT_249993: hypothetical protein [K08517]
